Organism: Rattus rattus
Source: Rat Genome Database Pathway Ontology annotations
Evidence codes: ISO sequence orthology

Genes annotated directly: ISO from SMPDB (9):
- Abat (4-aminobutyrate aminotransferase)
- Aldh2 (aldehyde dehydrogenase 2 family member)
- Aldh6a1 (aldehyde dehydrogenase 6 family member A1)
- Aoc3 (amine oxidase copper containing 3)
- Cndp1 (carnosine dipeptidase 1)
- Dpyd (dihydropyrimidine dehydrogenase)
- Dpys (dihydropyrimidinase)
- Gad1 (glutamate decarboxylase 1)
- Upb1 (beta-ureidopropionase 1)

Pathway: beta-alanine metabolic pathway
Those metabolic reactions involved in the synthesis, utilization and/or degradation of beta-alanine. Beta-alanine is an amino acid formed in vivo by the degradation of dihydrouracil and carnosine. Beta-alanine is not used in the synthesis of proteins but is a component of natural peptides, vitamins such as vitamin B5 and of coenzyme A. A rare genetic disorder, hyper-beta-alaninemia, has been reported.
Identifier: PW:0000077
Parent terms: is a metabolic pathway of other amino acids
